UDP-alpha-D-glucuronate biosynthesis in Polystyrenella longa

Class: Nucleotide-sugar biosynthesis. Proteins placed by automatic annotation (unreviewed entries).

Sub-pathway: UDP-alpha-D-glucuronate from UDP-alpha-D-glucose
Step 1 of 1: UDP-glucose 6-dehydrogenase (EC 1.1.1.22). Genes: tuaD (Pla110_30070, A0A518CPV8)
  UDP-alpha-D-glucose + 2 NAD(+) + H2O = UDP-alpha-D-glucuronate + 2 NADH + 3 H(+) [RHEA:23596]
